# Protein homeostasis > autophagy > nucleation complexes > complex-I component ATG14

Organism: Durio zibethinus
Source: MapMan bin assignment (PLAZA 5.0)

Genes assigned to this bin (2):
- Duzib041G0602
- Duzib093G0504

Identifier: 19.3.2.5
Parent bin: Protein homeostasis > autophagy > nucleation complexes
